Selenocysteinyl-tRNA(Sec) biosynthesis in Ciona savignyi

Class: Aminoacyl-tRNA biosynthesis. Proteins placed by automatic annotation (unreviewed entries).

Sub-pathway: selenocysteinyl-tRNA(Sec) from L-seryl-tRNA(Sec) (archaeal/eukaryal route)
Step 2 of 2: O-phospho-L-seryl-tRNA(Sec):L-selenocysteinyl-tRNA synthase (EC 2.9.1.2). Genes: ENSCSAVG00000003077.1 (H2YIK1)
  O-phospho-L-seryl-tRNA(Sec) + selenophosphate + H2O = L-selenocysteinyl-tRNA(Sec) + 2 phosphate [RHEA:25041]
